# Multi-process regulation > phosphatidylinositol and inositol phosphate system > biosynthesis > phosphatidylinositol kinase activities > phosphatidylinositol 4-kinase activities

Organism: Micromonas commoda
Source: MapMan bin assignment (PLAZA 5.0)

Multi-process regulation > phosphatidylinositol and inositol phosphate system > biosynthesis > phosphatidylinositol kinase activities > phosphatidylinositol 4-kinase activities > phosphatidylinositol 4-kinase (PI4K-beta) (1):
MCO08G061

Multi-process regulation > phosphatidylinositol and inositol phosphate system > biosynthesis > phosphatidylinositol kinase activities > phosphatidylinositol 4-kinase activities > phosphatidylinositol 4-kinase (PI4K-gamma) (1):
- MCO11G617

Identifier: 27.5.1.4.2
Parent bin: Multi-process regulation > phosphatidylinositol and inositol phosphate system > biosynthesis > phosphatidylinositol kinase activities
Child terms with annotated genes: Multi-process regulation > phosphatidylinositol and inositol phosphate system > biosynthesis > phosphatidylinositol kinase activities > phosphatidylinositol 4-kinase activities > phosphatidylinositol 4-kinase (PI4K-beta) (1); Multi-process regulation > phosphatidylinositol and inositol phosphate system > biosynthesis > phosphatidylinositol kinase activities > phosphatidylinositol 4-kinase activities > phosphatidylinositol 4-kinase (PI4K-gamma) (1)
